Path2Models BMID000000141787: Biosynthesis of type II polyketide products
Organism: Psychrobacter sp. (strain PRwf-1)
1 reaction and 2 genes.
The model assigns no subsystems; reactions are grouped by the KEGG pathway of their KEGG reaction, so a group may be only a fragment of its pathway. Arrows are two-way because the pipeline did not curate directions.

reaction | equation | compartment | EC | gene rule | PMID
FMNH2:NAD+ oxidoreductase | 2 H(+) + NADH(2-) + flavin mononucleotide <=> FMNH2 + NAD(+) | intracellular | 1.5.1.-, 1.5.1.29, 1.5.1.39, 1.5.1.41, 1.5.1.42 | MetaCyc_GHZF_1190_MONOMER or MetaCyc_GHZF_2160_MONOMER | -

Genes: MetaCyc_GHZF_1190_MONOMER, MetaCyc_GHZF_2160_MONOMER